Organism: Homo sapiens

Components:
1. TENT2 (Poly(A) RNA polymerase GLD2, UniProt Q6PIY7)
2. TENT5B (Terminal nucleotidyltransferase 5B, UniProt Q96A09)
3. BCCIP (BRCA2 and CDKN1A-interacting protein, UniProt Q9P287)

hu.MAP: huMAP3_01073.1
Evidence: machine learning method evidence used in automatic assertion (ECO:0008004)

Complex: Predicted complex BCCIP-TENT2-TENT5B
Complex Portal accession: CPX-23405